Organism: Anaerocolumna sedimenticola. Proteins placed by automatic annotation (unreviewed entries).

Sub-pathway: D-xylulose 5-phosphate from L-arabinose (bacterial route)
Step 1 of 3: L-arabinose isomerase (EC 5.3.1.4). Genes: araA (Ana3638_05545, A0A6P1TVA7)
  beta-L-arabinopyranose = L-ribulose [RHEA:14821]
Step 2 of 3: ribulokinase (EC 2.7.1.16). Genes: araB (Ana3638_23180, A0A6P1TPZ9)
  L-ribulose + ATP = L-ribulose 5-phosphate + ADP + H(+) [RHEA:22072]
  D-ribulose + ATP = D-ribulose 5-phosphate + ADP + H(+) [RHEA:17601]

Pathway: L-arabinose degradation via L-ribulose (carbohydrate degradation) in Anaerocolumna sedimenticola.
